Protein homeostasis > ubiquitin-proteasome system > membrane-associated protein degradation > CDC48-NPL4-UFD1 chaperone complex > platform ATPase component CDC48
Ananas comosus, MapMan bin assignment (PLAZA 5.0)

Identifier: 19.2.4.1.1
Parent bin: Protein homeostasis > ubiquitin-proteasome system > membrane-associated protein degradation > CDC48-NPL4-UFD1 chaperone complex

Genes assigned to this bin (2):
- Aco017488
- LOC109715861 (cell division control protein 48 homolog B)
